Glycolysis in Desulfohalobium retbaense DSM 5692

Class: Carbohydrate degradation. Proteins placed by automatic annotation (unreviewed entries).

Sub-pathway: D-glyceraldehyde 3-phosphate and glycerone phosphate from D-glucose
Step 2 of 4: glucose-6-phosphate isomerase (EC 5.3.1.9). Genes: pgi (Dret_2494, C8X5S9)
  alpha-D-glucose 6-phosphate = beta-D-fructose 6-phosphate [RHEA:11816]
Step 3 of 4: 6-phosphofructokinase (EC 2.7.1.11); diphosphate--fructose-6-phosphate 1-phosphotransferase (EC 2.7.1.90). Genes: pfkA (Dret_2114, C8X4C4)
  beta-D-fructose 6-phosphate + ATP = beta-D-fructose 1,6-bisphosphate + ADP + H(+) [RHEA:16109]
  beta-D-fructose 6-phosphate + diphosphate = beta-D-fructose 1,6-bisphosphate + phosphate + H(+) [RHEA:13613]

Sub-pathway: D-glyceraldehyde 3-phosphate from glycerone phosphate
Step 1 of 1: triose-phosphate isomerase (EC 5.3.1.1). Genes: tpiA (Dret_1549, C8X336)
  D-glyceraldehyde 3-phosphate = dihydroxyacetone phosphate [RHEA:18585]

Sub-pathway: pyruvate from D-glyceraldehyde 3-phosphate
Step 2 of 5: phosphoglycerate kinase (EC 2.7.2.3). Genes: pgk (Dret_1551, C8X338)
  (2R)-3-phosphoglycerate + ATP = (2R)-3-phospho-glyceroyl phosphate + ADP [RHEA:14801]
Step 3 of 5: phosphoglycerate mutase (2,3-diphosphoglycerate-dependent) (EC 5.4.2.11); phosphoglycerate mutase (2,3-diphosphoglycerate-independent) (EC 5.4.2.12). Genes: gpmA (Dret_0773, C8X0W8), gpmI (Dret_1141, C8X2A6)
  (2R)-2-phosphoglycerate = (2R)-3-phosphoglycerate [RHEA:15901]
Step 4 of 5: phosphopyruvate hydratase (EC 4.2.1.11). Genes: eno (Dret_0451, C8X0C3)
  (2R)-2-phosphoglycerate = phosphoenolpyruvate + H2O [RHEA:10164]
Step 5 of 5: pyruvate kinase (EC 2.7.1.40). Genes: Dret_2252 (C8X539)
  pyruvate + ATP = phosphoenolpyruvate + ADP + H(+) [RHEA:18157]
